Transport, Outer Membrane in Loktanella fryxellensis DSM 16213
Subsystem of EMBL GEMs Loktanella fryxellensis DSM 16213, a genome-scale metabolic model of Loktanella fryxellensis DSM 16213. It holds 13 reactions and 6 genes.
The model file names no subsystems; reactions are grouped by the subsystem or pathway that their identifiers have in BiGG, VMH, KEGG or MetaCyc, so a group may be only a fragment of its pathway.

reaction | equation | compartment | EC | gene rule | PMID
2DHGLCNtex: Ketogluconate transport via diffusion  extracellular to periplasm | 2-Dehydro-D-gluconate [extracellular space] <-> 2-Dehydro-D-gluconate [periplasm] | several | - | - | -
4HBZtex: 4-Hydroxybenzoate transport (extracellular) | 4-Hydroxybenzoate [extracellular space] <-> 4-Hydroxybenzoate [periplasm] | several | - | WP_089898876.1 or WP_089899052.1 | -
CRO4tex: Cromate transport via diffusion (extracellular to periplasm) | Chromate [extracellular space] <-> Chromate [periplasm] | several | - | WP_089898876.1 or WP_089899052.1 | -
FEENTERtonex: Fe-enterobactin transport via ton system (extracellular) | Fe-enterobactin [extracellular space] + H+ [periplasm] -> H+ [cytosol] + Fe-enterobactin [periplasm] | several | - | - | -
GUAtex: Guanine transport via diffusion (extracellular to periplasm) | Guanine [extracellular space] <-> Guanine [periplasm] | several | - | WP_089898876.1 or WP_089899052.1 | -
HPAtex: 4-hydroxyphenylacetate transport via diffusion (extracellular to periplasm) | 4-Hydroxyphenylacetate [extracellular space] <-> 4-Hydroxyphenylacetate [periplasm] | several | - | WP_089900555.1 | -
K2L4Atex: KDO(2)-lipid IV A transport via vector (periplasm to extracellular) | KDO(2)-lipid IV(A) [periplasm] -> KDO(2)-lipid IV(A) [extracellular space] | several | - | - | -
SALCHS4FEtonex: Salmochelin S4 Fe III transport via ton system extracellular | H+ [periplasm] + Salmochelin-S4-Fe-III [extracellular space] -> H+ [cytosol] + Salmochelin-S4-Fe-III [periplasm] | several | - | - | -
TOLtex: Toluene  outer membrane porin transport | Toluene [extracellular space] <-> Toluene [periplasm] | several | - | WP_089898876.1 or WP_089899052.1 | -
NOVBCNtex: Novobiocin transport via diffusion (extracellular to periplasm) | Novobiocin [extracellular space] <-> Novobiocin [periplasm] | several | - | none (spontaneous) | -
NOVBCNtpp: Novobiocin transport via TolC system | H+ [periplasm] + Novobiocin [periplasm] -> H+ [cytosol] + Novobiocin [extracellular space] | several | - | WP_089899314.1 and WP_089900582.1 and WP_089904164.1 | -
RFAMPtex: Rifampin transport via diffusion (extracellular to periplasm) | Rifampin [extracellular space] <-> Rifampin [periplasm] | several | - | none (spontaneous) | -
RFAMPtpp: Rifampin transport via TolC system | H+ [periplasm] + Rifampin [periplasm] -> H+ [cytosol] + Rifampin [extracellular space] | several | - | WP_089899314.1 and WP_089900582.1 and WP_089904164.1 | -